# D-Amino acid metabolism - Shewanella cyperi
KEGG pathway scyp00470
Organism: Shewanella cyperi (Prokaryotes > Bacteria > other Gammaproteobacteria > Shewanella)
Projected from a reference pathway through KEGG orthologs, so not all of it need apply to this organism.
Only part of this genome's gene assignments is listed here.
Class: Metabolism > Metabolism of other amino acids

[Reactions]
- 1-Pyrroline-4-hydroxy-2-carboxylate => 2,5-Dioxopentanoate. 1-Pyrroline-4-hydroxy-2-carboxylate + H2O <=> 2,5-Dioxopentanoate + Ammonia (R02280, EC 3.5.4.22). Catalysed by 1-pyrroline-4-hydroxy-2-carboxylate deaminase: dapA (JYB88_10680).
- L-Alanine <=> D-Alanine (R00401, EC 5.1.1.1). Catalysed by alanine racemase: alr (JYB88_15085).
- D-Glutamine => D-Glutamate. D-Glutamine + H2O <=> D-Glutamate + Ammonia (R01579, EC 3.5.1.2). Catalysed by glutaminase: glsB (JYB88_04725).
- LL-2,6-Diaminoheptanedioate <=> meso-2,6-Diaminoheptanedioate (R02735, EC 5.1.1.7). Catalysed by diaminopimelate epimerase: dapF (JYB88_16460).
- meso-2,6-Diaminoheptanedioate => L-Lysine. meso-2,6-Diaminoheptanedioate <=> L-Lysine + CO2 (R00451, EC 4.1.1.20). Catalysed by diaminopimelate decarboxylase: lysA (JYB88_16465).
